Geranylgeranyldiphosphate biosynthesis II (plastidic)

Organism: Glycine soja
Source: Plant Reactome R-GSO-1119545; GO: geranylgeranyl diphosphate biosynthetic process (GO:0033386)

Inferred computationally, by protein orthology, from the curated rice pathway; names of forms and residue numbers follow that pathway's proteins.

Parent pathway: Secondary metabolism

Steps:

Reaction 1: 3-phosphoshikimate 1-carboxyvinyltransferase
Inputs: IPPP + FAPP
Outputs: geranylgeranyl diphosphate + PPi
Location: plastid stroma
Catalysed by: 3-phosphoshikimate 1-carboxyvinyltransferase, geranylgeranyl diphosphate synthase activity (EC 2.5.1.29)
Where:
  IPPP = isopentenyl diphosphate(3-)
  FAPP = 2-trans,6-trans-farnesyl diphosphate(3-)
  geranylgeranyl diphosphate = 2-trans,6-trans,10-trans-geranylgeranyl diphosphate
  3-phosphoshikimate 1-carboxyvinyltransferase = any of Homologues of 3-phosphoshikimate 1-carboxyvinyltransferase (LOC_OS09G33930.1), Homologues of 3-phosphoshikimate 1-carboxyvinyltransferase (LOC_OS01G53600.1)
  Homologues of 3-phosphoshikimate 1-carboxyvinyltransferase (LOC_OS09G33930.1) = any of LOC114376009, LOC114386333
  Homologues of 3-phosphoshikimate 1-carboxyvinyltransferase (LOC_OS01G53600.1) = any of LOC114373502, LOC114416479

Genes (4): LOC114373502, LOC114376009, LOC114386333, LOC114416479